Molybdopterin biosynthesis in Antarcticibacterium flavum JB01H24

Genome GCF_006159205.1 (Bacteroidota); 8 of 12 orthologous groups present.

- MoaA, GTP 3',8-cyclase MoaA (COG2896; EC 4.1.99.22): FHG64_RS11960 (WP_139066618.1, 326 aa)
- MoaC, Molybdenum cofactor biosynthesis enzyme MoaC (COG0315; EC 4.6.1.17): FHG64_RS11995 (WP_139066624.1, 304 aa)
- MoaE, Molybdopterin synthase catalytic subunit MoaE (COG0314; EC 2.8.1.12): FHG64_RS11990 (WP_139066623.1, 145 aa)
- MoaD, Molybdopterin synthase sulfur carrier subunit MoaD (COG1977; EC 2.8.1.12): FHG64_RS11980 (WP_139066621.1, 78 aa)
- MobA, Molybdopterin-guanine dinucleotide biosynthesis protein A (COG0746; EC 2.7.7.77): FHG64_RS11975 (WP_139066620.1, 196 aa)
- MobB, Molybdopterin-guanine dinucleotide biosynthesis adapter protein (COG1763): FHG64_RS06310 (WP_139065629.1, 137 aa)
- ThiF, Molybdopterin biosynthesis adenylyltransferase (COG0476; EC 2.7.7.80): FHG64_RS11985 (WP_139066622.1, 366 aa)
- MoaB, Molybdopterin adenylyltransferase MoaB/MogA (COG0521; EC 2.7.7.75): FHG64_RS11995 (WP_139066624.1, 304 aa)
Not found in this genome: ModA (COG0725), ModB (COG4149), ModC (COG4148), MoeA (COG0303)
